# RNA processing > RNA homeostasis > mRNA deadenylation-dependent decay > mRNA decapping complex > hydrolase component DCP2

Organism: Cucumis sativus
Source: MapMan bin assignment (MapMan store resource 536)

Genes assigned to this bin (2):
- csav3_5g036280
- csav3_6g036430

Identifier: 16.4.3.2.2
Parent bin: RNA processing > RNA homeostasis > mRNA deadenylation-dependent decay > mRNA decapping complex
